Organism: Mediterraneibacter faecis. Proteins placed by automatic annotation (unreviewed entries).

Member. Genes: hypF (GMD21_02620, A0A844KBC5)
  C-terminal L-cysteinyl-[HypE protein] + carbamoyl phosphate + ATP + H2O = C-terminal S-carboxamide-L-cysteinyl-[HypE protein] + AMP + phosphate + diphosphate + H(+) [RHEA:55636]

Pathway: [NiFe] hydrogenase maturation (protein modification) in Mediterraneibacter faecis.
